MapMan bin: Phytohormone action > signalling peptides > NCRP (non-cysteine-rich-peptide) category > PIP/PIPL-peptide activity
Species: Punica granatum
Database: MapMan bin assignment (PLAZA 5.0)
Identifier: 11.10.1.1
Parent bin: Phytohormone action > signalling peptides > NCRP (non-cysteine-rich-peptide) category
Child terms with annotated genes: Phytohormone action > signalling peptides > NCRP (non-cysteine-rich-peptide) category > PIP/PIPL-peptide activity > PIP/PIPL-precursor polypeptide (1); Phytohormone action > signalling peptides > NCRP (non-cysteine-rich-peptide) category > PIP/PIPL-peptide activity > PIP/PIPL peptide receptor (RLK7) (3)

Phytohormone action > signalling peptides > NCRP (non-cysteine-rich-peptide) category > PIP/PIPL-peptide activity > PIP/PIPL-precursor polypeptide (1):
- PGR142G1931

Phytohormone action > signalling peptides > NCRP (non-cysteine-rich-peptide) category > PIP/PIPL-peptide activity > PIP/PIPL peptide receptor (RLK7) (3):
- PGR083G1018
- PGR031G2221
- PGR042G1539
